One subsystem of AGORA2 Salmonella enterica subsp enterica serovar Typhimurium ATCC 14028, a genome-scale metabolic model of Salmonella enterica subsp enterica serovar Typhimurium ATCC 14028, version 2.01: 12 reactions and 13 genes.

reaction | equation | compartment | EC | gene rule | PMID
3,4-Dihydroxy-2-butanone-4-phosphate synthase | D-ribulose 5-phosphate(2-) → 3,4-dihydroxy-2-butanone 4-phosphate + Formate + H+ | cytosol | 4.1.99.12 | Salmonella_enterica_subsp_enterica_serovar_Typhimurium_ATCC_14028.fna.RAST.CDS.677 and Salmonella_enterica_subsp_enterica_serovar_Typhimurium_ATCC_14028.fna.RAST.CDS.1803 | -
riboflavin synthase | 4-(1-D-Ribitylamino)-5-aminouracil + 3,4-dihydroxy-2-butanone 4-phosphate → 6,7-Dimethyl-8-(1-D-ribityl)lumazine + 2 H2O + phosphate | cytosol | 2.5.1.9 | Salmonella_enterica_subsp_enterica_serovar_Typhimurium_ATCC_14028.fna.RAST.CDS.3666 | -
riboflavin synthase | 2 6,7-Dimethyl-8-(1-D-ribityl)lumazine → 4-(1-D-Ribitylamino)-5-aminouracil + Riboflavin | cytosol | 2.5.1.9 | Salmonella_enterica_subsp_enterica_serovar_Typhimurium_ATCC_14028.fna.RAST.CDS.1502 | -
Riboflavin Kinase | ATP + Riboflavin → ADP + FMN + H+ | cytosol | 2.7.1.26 | Salmonella_enterica_subsp_enterica_serovar_Typhimurium_ATCC_14028.fna.RAST.CDS.4063 and Salmonella_enterica_subsp_enterica_serovar_Typhimurium_ATCC_14028.fna.RAST.CDS.4063 | -
FMN Adenylyltransferase | ATP + FMN + H+ → FAD + Diphosphate | cytosol | 2.7.7.2 | Salmonella_enterica_subsp_enterica_serovar_Typhimurium_ATCC_14028.fna.RAST.CDS.4063 and Salmonella_enterica_subsp_enterica_serovar_Typhimurium_ATCC_14028.fna.RAST.CDS.4063 | -
Ferroxidase | 4 Fe2+ + 4 H+ + O2 → 4 Fe3+ + 2 H2O | cytosol | 1.16.3.1 | Salmonella_enterica_subsp_enterica_serovar_Typhimurium_ATCC_14028.fna.RAST.CDS.3247 | -
GTP cyclohydrolase II | GTP + 3 H2O → 2,5-Diamino-6-hydroxy-4-(5-phosphoribosylamino)-pyrimidine + Formate + 2 H+ + Diphosphate | cytosol | 3.5.4.25 | Salmonella_enterica_subsp_enterica_serovar_Typhimurium_ATCC_14028.fna.RAST.CDS.1803 | -
diaminohydroxyphosphoribosylaminopyrimidine deaminase | 2,5-Diamino-6-hydroxy-4-(5-phosphoribosylamino)-pyrimidine + H2O + H+ → 5-Amino-6-(5-phosphoribosylamino)uracil + Ammonium | cytosol | 3.5.4.26 | Salmonella_enterica_subsp_enterica_serovar_Typhimurium_ATCC_14028.fna.RAST.CDS.3667 and Salmonella_enterica_subsp_enterica_serovar_Typhimurium_ATCC_14028.fna.RAST.CDS.3667 | -
5-amino-6-(5-phosphoribosylamino)uracil reductase | 5-Amino-6-(5-phosphoribosylamino)uracil + H+ + NADPH → 5-Amino-6-(5-phosphoribitylamino)uracil + NADP+ | cytosol | 1.1.1.193 | Salmonella_enterica_subsp_enterica_serovar_Typhimurium_ATCC_14028.fna.RAST.CDS.3667 | -
pyrimidine phosphatase | 5-Amino-6-(5-phosphoribitylamino)uracil + H2O → 4-(1-D-Ribitylamino)-5-aminouracil + phosphate | cytosol | 3.1.3.- | - | -
GTP diphosphokinase | ATP + GTP → AMP + Guanosine 3-diphosphate 5-triphosphate + H+ | cytosol | 2.7.6.5 | Salmonella_enterica_subsp_enterica_serovar_Typhimurium_ATCC_14028.fna.RAST.CDS.940 or Salmonella_enterica_subsp_enterica_serovar_Typhimurium_ATCC_14028.fna.RAST.CDS.106 | -
5-Nucleotidase (dTMP) | H2O + NMN → phosphate + N-Ribosylnicotinamide | cytosol | 3.1.3.35, 3.1.3.5, 3.1.3.89 | (Salmonella_enterica_subsp_enterica_serovar_Typhimurium_ATCC_14028.fna.RAST.CDS.4620 or Salmonella_enterica_subsp_enterica_serovar_Typhimurium_ATCC_14028.fna.RAST.CDS.4075 or Salmonella_enterica_subsp_enterica_serovar_Typhimurium_ATCC_14028.fna.RAST.CDS.3586) or Salmonella_enterica_subsp_enterica_serovar_Typhimurium_ATCC_14028.fna.RAST.CDS.4479 | -

Subsystem: Vitamin B2 metabolism